L-homocysteine biosynthesis in Azomonas agilis

Class: Amino-acid biosynthesis. Proteins placed by automatic annotation (unreviewed entries).

Sub-pathway: L-homocysteine from S-adenosyl-L-homocysteine
Step 1 of 1: adenosylhomocysteinase (EC 3.13.2.1). Genes: ahcY (LX59_01104, A0A562J076)
  S-adenosyl-L-homocysteine + H2O = L-homocysteine + adenosine [RHEA:21708]
